# RNA processing > RNA homeostasis > mRNA deadenylation-dependent decay > mRNA decapping complex > hydrolase component DCP2

Organism: Beta vulgaris subsp. vulgaris
Source: MapMan bin assignment (MapMan store resource 534)

Genes assigned to this bin (1):
- bv2_047670_nidt

Identifier: 16.4.3.2.2
Parent bin: RNA processing > RNA homeostasis > mRNA deadenylation-dependent decay > mRNA decapping complex
